# Histidine metabolism - Acidothermus cellulolyticus
KEGG pathway ace00340
Organism: Acidothermus cellulolyticus (Prokaryotes > Bacteria > Actinomycetota > Acidothermus)
The steps and any description are KEGG's general ones. This genome's genes are matched to them by orthology.
Class: Metabolism > Amino acid metabolism

[Histidine biosynthesis, PRPP => histidine (module M00026, partly present)]
Step 1: 5-Phospho-alpha-D-ribose 1-diphosphate <=> 1-(5-Phospho-D-ribosyl)-ATP. 1-(5-Phospho-D-ribosyl)-ATP + Diphosphate <=> ATP + 5-Phospho-alpha-D-ribose 1-diphosphate (R01071, EC 2.4.2.17). Catalysed by ATP phosphoribosyltransferase: Acel_1270.
Step 2: 1-(5-Phospho-D-ribosyl)-ATP => Phosphoribosyl-AMP. Reaction R04035. No gene is listed for this step.
Step 3: Phosphoribosyl-AMP => 5-(5-Phospho-D-ribosylaminoformimino)-1-(5-phosphoribosyl)-imidazole-4-carboxamide. Phosphoribosyl-AMP + H2O <=> 5-(5-Phospho-D-ribosylaminoformimino)-1-(5-phosphoribosyl)-imidazole-4-carboxamide (R04037, EC 3.5.4.19). Catalysed by phosphoribosyl-AMP cyclohydrolase: Acel_1070.
Step 4: 5-(5-Phospho-D-ribosylaminoformimino)-1-(5-phosphoribosyl)-imidazole-4-carboxamide <=> N-(5'-Phospho-D-1'-ribulosylformimino)-5-amino-1-(5''-phospho-D-ribosyl)-4-imidazolecarboxamide (R04640, EC 5.3.1.16). Catalysed by phosphoribosyl isomerase A: Acel_1062.
Step 5: N-(5'-Phospho-D-1'-ribulosylformimino)-5-amino-1-(5''-phospho-D-ribosyl)-4-imidazolecarboxamide => D-erythro-1-(Imidazol-4-yl)glycerol 3-phosphate. N-(5'-Phospho-D-1'-ribulosylformimino)-5-amino-1-(5''-phospho-D-ribosyl)-4-imidazolecarboxamide + L-Glutamine <=> D-erythro-1-(Imidazol-4-yl)glycerol 3-phosphate + 1-(5'-Phosphoribosyl)-5-amino-4-imidazolecarboxamide + L-Glutamate (R04558, EC 4.3.2.10). Catalysed by imidazole glycerol-phosphate synthase subunit HisF: Acel_1069; imidazole glycerol-phosphate synthase subunit HisH: Acel_1061.
Step 6: D-erythro-1-(Imidazol-4-yl)glycerol 3-phosphate => 3-(Imidazol-4-yl)-2-oxopropyl phosphate. D-erythro-1-(Imidazol-4-yl)glycerol 3-phosphate <=> 3-(Imidazol-4-yl)-2-oxopropyl phosphate + H2O (R03457, EC 4.2.1.19). Catalysed by imidazoleglycerol-phosphate dehydratase: Acel_1060.
Step 7: 3-(Imidazol-4-yl)-2-oxopropyl phosphate <=> L-Histidinol phosphate. L-Histidinol phosphate + 2-Oxoglutarate <=> 3-(Imidazol-4-yl)-2-oxopropyl phosphate + L-Glutamate (R03243, EC 2.6.1.9). Catalysed by histidinol-phosphate aminotransferase: Acel_0035, Acel_1059.
Step 8: L-Histidinol phosphate => L-Histidinol. L-Histidinol phosphate + H2O <=> L-Histidinol + Orthophosphate (R03013, EC 3.1.3.15). Catalysed by histidinol-phosphatase: Acel_0533.
Step 9: L-Histidinol => L-Histidinal. L-Histidinol + NAD+ <=> L-Histidinal + NADH + H+ (R03012, EC 1.1.1.23). Catalysed by histidinol dehydrogenase: Acel_1058.
Step 10: L-Histidinal => L-Histidine. L-Histidinal + H2O + NAD+ <=> L-Histidine + NADH + H+ (R01163, EC 1.1.1.23). Catalysed by histidinol dehydrogenase: Acel_1058.
